Phenylalanine, tyrosine and tryptophan biosynthesis - Roseobacter ponti
KEGG pathway rpon00400
Organism: Roseobacter ponti (Prokaryotes > Bacteria > Alphaproteobacteria > Roseobacter)
The steps and any description are KEGG's general ones. This genome's genes are matched to them by orthology.
Class: Metabolism > Amino acid metabolism

Shikimate pathway, phosphoenolpyruvate + erythrose-4P => chorismate (module M00022, complete in this genome)
Step 1: Phosphoenolpyruvate + D-Erythrose 4-phosphate => 2-Dehydro-3-deoxy-D-arabino-heptonate 7-phosphate. Phosphoenolpyruvate + D-Erythrose 4-phosphate + H2O <=> 2-Dehydro-3-deoxy-D-arabino-heptonate 7-phosphate + Orthophosphate (R01826, EC 2.5.1.54). Catalysed by 3-deoxy-7-phosphoheptulonate synthase: G3256_08685.
Step 2: 2-Dehydro-3-deoxy-D-arabino-heptonate 7-phosphate => 3-Dehydroquinate. 2-Dehydro-3-deoxy-D-arabino-heptonate 7-phosphate <=> 3-Dehydroquinate + Orthophosphate (R03083, EC 4.2.3.4). Catalysed by 3-dehydroquinate synthase: G3256_09480.
Step 3: 3-Dehydroquinate <=> 3-Dehydroshikimate. 3-Dehydroquinate <=> 3-Dehydroshikimate + H2O (R03084, EC 4.2.1.10). Catalysed by 3-dehydroquinate dehydratase II: aroQ (G3256_08595).
Step 4: 3-Dehydroshikimate <=> Shikimate. Shikimate + NADP+ <=> 3-Dehydroshikimate + NADPH + H+ (R02413, EC 1.1.1.25). Catalysed by shikimate dehydrogenase: G3256_00360.
Step 5: Shikimate => Shikimate 3-phosphate. ATP + Shikimate <=> ADP + Shikimate 3-phosphate (R02412, EC 2.7.1.71). Catalysed by shikimate kinase: G3256_09485.
Step 6: Shikimate 3-phosphate <=> 5-O-(1-Carboxyvinyl)-3-phosphoshikimate. Phosphoenolpyruvate + Shikimate 3-phosphate <=> Orthophosphate + 5-O-(1-Carboxyvinyl)-3-phosphoshikimate (R03460, EC 2.5.1.19). Catalysed by 3-phosphoshikimate 1-carboxyvinyltransferase: aroA (G3256_13610).
Step 7: 5-O-(1-Carboxyvinyl)-3-phosphoshikimate => Chorismate. 5-O-(1-Carboxyvinyl)-3-phosphoshikimate <=> Chorismate + Orthophosphate (R01714, EC 4.2.3.5). Catalysed by chorismate synthase: aroC (G3256_17905).

Tryptophan biosynthesis, chorismate => tryptophan (module M00023, complete in this genome)
Step 1: Chorismate => Anthranilate. Chorismate + Ammonia <=> Anthranilate + Pyruvate + H2O (R00985, EC 4.1.3.27). Catalysed by anthranilate synthase component I: G3256_07050; anthranilate synthase component II: G3256_07030. Alternatively: Chorismate + L-Glutamine <=> Anthranilate + Pyruvate + L-Glutamate (R00986, EC 4.1.3.27). Catalysed by anthranilate synthase component I: G3256_07050; anthranilate synthase component II: G3256_07030.
Step 2: Anthranilate <=> N-(5-Phospho-D-ribosyl)anthranilate. N-(5-Phospho-D-ribosyl)anthranilate + Diphosphate <=> Anthranilate + 5-Phospho-alpha-D-ribose 1-diphosphate (R01073, EC 2.4.2.18). Catalysed by anthranilate phosphoribosyltransferase: trpD (G3256_07025).
Step 3: N-(5-Phospho-D-ribosyl)anthranilate <=> 1-(2-Carboxyphenylamino)-1-deoxy-D-ribulose 5-phosphate (R03509, EC 5.3.1.24). Catalysed by phosphoribosylanthranilate isomerase: G3256_13565.
Step 4: 1-(2-Carboxyphenylamino)-1-deoxy-D-ribulose 5-phosphate <=> Indoleglycerol phosphate. 1-(2-Carboxyphenylamino)-1-deoxy-D-ribulose 5-phosphate <=> Indoleglycerol phosphate + CO2 + H2O (R03508, EC 4.1.1.48). Catalysed by indole-3-glycerol phosphate synthase: trpC (G3256_07015).
Step 5: Indoleglycerol phosphate <=> L-Tryptophan. L-Serine + Indoleglycerol phosphate <=> L-Tryptophan + D-Glyceraldehyde 3-phosphate + H2O (R02722, EC 4.2.1.20). Catalysed by tryptophan synthase alpha chain: G3256_13500; tryptophan synthase beta chain: trpB (G3256_13560).

Phenylalanine biosynthesis, chorismate => phenylpyruvate => phenylalanine (module M00024, partly present)
Step 1: Chorismate <=> Prephenate (R01715, EC 5.4.99.5). Catalysed by chorismate mutase: G3256_16485.
Step 2: Prephenate => Phenylpyruvate. Prephenate <=> Phenylpyruvate + H2O + CO2 (R01373, EC 4.2.1.51). Catalysed by prephenate dehydratase: G3256_16770.
Step 3: Phenylpyruvate <=> L-Phenylalanine. L-Phenylalanine + 2-Oxoglutarate <=> Phenylpyruvate + L-Glutamate (R00694, EC 2.6.1.1, 2.6.1.9). Catalysed by aspartate aminotransferase: G3256_13470; aspartate aminotransferase: G3256_17375; histidinol-phosphate aminotransferase: G3256_05360, G3256_14335.

Further reactions
- Prephenate <=> 3-(4-Hydroxyphenyl)pyruvate. Prephenate + NAD+ <=> 3-(4-Hydroxyphenyl)pyruvate + CO2 + NADH + H+ (R01728, EC 1.3.1.12). Catalysed by cyclohexadieny/prephenate dehydrogenase: G3256_14330.
- 3-(4-Hydroxyphenyl)pyruvate <=> L-Tyrosine. L-Tyrosine + 2-Oxoglutarate <=> 3-(4-Hydroxyphenyl)pyruvate + L-Glutamate (R00734, EC 2.6.1.1, 2.6.1.9). Catalysed by aspartate aminotransferase: G3256_13470; aspartate aminotransferase: G3256_17375; histidinol-phosphate aminotransferase: G3256_05360, G3256_14335.
- L-Arogenate => L-Tyrosine. L-Arogenate + NAD+ <=> L-Tyrosine + CO2 + NADH + H+ (R00732, EC 1.3.1.43). Catalysed by cyclohexadieny/prephenate dehydrogenase: G3256_14330.
- L-Arogenate => L-Phenylalanine. L-Arogenate <=> L-Phenylalanine + H2O + CO2 (R00691, EC 4.2.1.51). Catalysed by prephenate dehydratase: G3256_16770.
- Indoleglycerol phosphate <=> Indole. Indoleglycerol phosphate <=> Indole + D-Glyceraldehyde 3-phosphate (R02340, EC 4.2.1.20). Catalysed by tryptophan synthase alpha chain: G3256_13500; tryptophan synthase beta chain: trpB.
- Indole => L-Tryptophan. L-Serine + Indole <=> L-Tryptophan + H2O (R00674, EC 4.2.1.20). Catalysed by tryptophan synthase alpha chain: G3256_13500; tryptophan synthase beta chain: trpB.
- L-Phenylalanine => L-Tyrosine. Tetrahydrobiopterin + L-Phenylalanine + Oxygen <=> Dihydrobiopterin + L-Tyrosine + H2O (R01795, EC 1.14.16.1). Catalysed by phenylalanine-4-hydroxylase: G3256_01415.

Modules complete in this genome
- Shikimate pathway, phosphoenolpyruvate + erythrose-4P => chorismate (M00022)
- Tryptophan biosynthesis, chorismate => tryptophan (M00023)
